One subsystem of Gut microbiome atlas model msp_1353, a genome-scale metabolic model of unclassified Clostridium (metagenomic species pangenome msp_1353): 7 reactions.
The model file names no subsystems; reactions are grouped by the subsystem or pathway that their identifiers have in BiGG, VMH, KEGG or MetaCyc, so a group may be only a fragment of its pathway.

1. Phsophatidyl-L-serine carboxy-lyase, EC 4.1.1.65
   H+ + ps_BS => CO2 + Phosphatidylethanolamine  (cytosol)

2. S-Adenosyl-L-methionine:phosphatidylethanolamine N-methyltransferase, EC 2.1.1.17
   S-Adenosyl-L-methionine + Phosphatidylethanolamine => S-Adenosyl-homocysteine + H+ + Phosphatidyl-N-methylethanolamine  (cytosol)

3. S-Adenosyl-L-methionine:phosphatidyl-N-methylethanolamine, EC 2.1.1.71
   S-Adenosyl-homocysteine + H+ + Lecithin => S-Adenosyl-L-methionine + Phosphatidyl-N-dimethylethanolamine  (cytosol)

4. S-Adenosyl-L-methionine:phosphatidyl-N-methylethanolamine, EC 2.1.1.71
   S-Adenosyl-L-methionine + Phosphatidyl-N-methylethanolamine <=> S-Adenosyl-homocysteine + Phosphatidyl-N-dimethylethanolamine  (cytosol)

5. sn-Glycerol-3-phosphate:NAD+ 2-oxidoreductase, EC 1.1.1.8, 1.1.1.94, 1.1.1.261
   NADH + H+ + Glycerone-phosphate => NAD + Glycerol-3-phosphate  (cytosol)

6. sn-Glycerol-3-phosphate:(acceptor) 2-oxidoreductase, EC 1.1.99.5
   FAD + Glycerol-3-phosphate <=> Glycerone-phosphate + FADH2  (cytosol)

7. sn-Glycerol-3-phosphate:NADP+ 2-oxidoreductase, EC 1.1.1.261, 1.1.1.94
   NADPH + H+ + Glycerone-phosphate => NADP + Glycerol-3-phosphate  (cytosol)

Subsystem: Glycerophospholipid metabolism